# Signaling pathways regulating pluripotency of stem cells - Mustela lutreola (European mink)
KEGG pathway mlk04550
Organism: Mustela lutreola (European mink) (Eukaryotes > Animals > Mammals > Carnivora)
Genes are placed on KEGG's reference pathway by orthology. The organism may not use every step.
Class: Cellular Processes > Cellular community - eukaryotes

Interactions and regulation (reference wiring, genes placed by orthology):
* LIF activates LIFR/IL6ST.
* LIFR/IL6ST activates JAK1/JAK2/JAK3, GRB2 and PIK3CD group (PIK3CD, PIK3CB, PIK3CA, PIK3R3, PIK3R2, PIK3R1).
* PIK3CD group indirectly activates AKT3/AKT2/AKT1.
* GRB2 indirectly activates MAP2K1/MAP2K2.
* MAP2K1/MAP2K2 activates MAPK1/MAPK3 by phosphorylation.
* MAPK1/MAPK3 inhibits TBX3.
* TBX3 induces expression of NANOG/131828036 [NANOG].
* NANOG/131828036 [NANOG] induces expression of POU5F1.
* POU5F1 induces expression of SOX2.
* SOX2 induces expression of NANOG/131828036 [NANOG].
* JAK1/JAK2/JAK3 activates STAT3.
* STAT3 induces expression of KLF4 and MYC.
* KLF4 induces expression of SOX2.
* INHBA group (INHBA, INHBB, INHBC, INHBE) activates ACVR1B group (ACVR1B, ACVR1C, ACVR2A, ACVR2B).
* ACVR1B group activates SMAD2/SMAD3.
* NODAL activates ACVR1B group.
* BMP4 activates BMPR1A group (BMPR1A, BMPR1B, ACVR1, BMPR2).
* BMPR1A group activates SMAD1/SMAD5/SMAD9.
* BMPR1A group indirectly inhibits MAPK1/MAPK3 and MAPK13 group (MAPK13, MAPK14, MAPK12, MAPK11).
* SMAD1/SMAD5/SMAD9 induces expression of DUSP9 and ID1 group (ID1, ID2, ID3, ID4).
* SMAD1/SMAD5/SMAD9 binds SMAD4.
* DUSP9 inhibits MAPK1/MAPK3.
* WNT1 group (WNT1, WNT2B, WNT2, WNT3, WNT3A, WNT4, WNT5A, WNT5B, WNT6, WNT7A, WNT7B, WNT8B, WNT8A, WNT9B, WNT9A, WNT10A, WNT10B, WNT11, WNT16) activates FZD2 group (FZD2, FZD3, FZD4, FZD5, FZD8, FZD6, FZD7, FZD1, FZD10, FZD9).
* FZD2 group activates DVL1/DVL2/DVL3.
* DVL1/DVL2/DVL3 inhibits GSK3B.
* GSK3B inhibits CTNNB1 by phosphorylation.
* CTNNB1 inhibits TCF3.
* TCF3 represses expression of ESRRB.
* The complex of APC2/APC + AXIN1/AXIN2 + CTNNB1 activates TCF7.
* SMAD2/SMAD3 binds SMAD4.
* FGF2 activates FGFR1 group (FGFR1, FGFR2, FGFR3, FGFR4).
* FGFR1 group activates HRAS group (HRAS, KRAS, NRAS, 131810524 [NRAS]) and PIK3CD group.
* HRAS group activates RAF1.
* RAF1 activates MAP2K1/MAP2K2 by phosphorylation.
* IGF1 activates IGF1R.
* IGF1R activates PIK3CD group.
* WNT1 group activates FZD2 group.
* GSK3B inhibits MYC by phosphorylation.

Genes:
* WNT2B (131810097): protein Wnt-2b isoform X1 [K00182]
* WNT2 (131829661): protein Wnt-2 [K00182]
* WNT3 (131816623): proto-oncogene Wnt-3 isoform X1 [K00312]
* WNT3A (131832728): protein Wnt-3a isoform X1 [K00312]
* WNT4 (131809216): protein Wnt-4 isoform X1 [K00408]
* WNT5A (131824047): protein Wnt-5a isoform X1 [K00444]
* WNT5B (131838371): protein Wnt-5b isoform X1 [K00444]
* WNT6 (131827444): protein Wnt-6 [K00445]
* WNT7A (131824267): protein Wnt-7a isoform X1 [K00572]
* WNT7B (131839614): protein Wnt-7b isoform X1 [K00572]
* WNT8B (131830087): protein Wnt-8b [K00714]
* WNT8A (131831373): protein Wnt-8a [K00714]
* PIK3CD (131809015): phosphatidylinositol 4,5-bisphosphate 3-kinase catalytic subunit delta isoform isoform X1 [K00922; EC 2.7.1.153]
* PIK3CB (131824589): phosphatidylinositol 4,5-bisphosphate 3-kinase catalytic subunit beta isoform isoform X1 [K00922; EC 2.7.1.153]
* PIK3CA (131824847): phosphatidylinositol 4,5-bisphosphate 3-kinase catalytic subunit alpha isoform [K00922; EC 2.7.1.153]
* WNT9B (131816404): protein Wnt-9b [K01064]
* WNT9A (131832729): protein Wnt-9a isoform X1 [K01064]
* WNT10A (131827443): protein Wnt-10a [K01357]
* WNT10B (131838813): protein Wnt-10b [K01357]
* WNT11 (131840515): protein Wnt-11 [K01384]
* WNT16 (131829677): protein Wnt-16 [K01558]
* APC2 (131823200): adenomatous polyposis coli protein 2 isoform X1 [K02085]
* APC (131832532): adenomatous polyposis coli protein isoform X1 [K02085]
* CTNNB1 (131824424): catenin beta-1 [K02105]
* AXIN1 (131820017): axin-1 isoform X1 [K02157]
* FZD2 (131816463): frizzled-2 [K02235]
* FZD3 (131833459): frizzled-3 isoform X1 [K02329]
* DVL1 (131809301): segment polarity protein dishevelled homolog DVL-1 isoform X1 [K02353]
* DVL2 (131815751): segment polarity protein dishevelled homolog DVL-2 isoform X1 [K02353]
* DVL3 (131824796): segment polarity protein dishevelled homolog DVL-3 [K02353]
* FZD4 (131839511): frizzled-4 [K02354]
* FZD5 (131827515): frizzled-5 [K02375]
* FZD8 (131838318): frizzled-8 [K02375]
* FZD6 (131826518): frizzled-6 [K02376]
* FZD7 (131827565): frizzled-7 [K02432]
* FZD1 (131829356): frizzled-1 [K02432]
* TCF7 (131832039): transcription factor 7 isoform X1 [K02620]
* PIK3R3 (131810162): phosphatidylinositol 3-kinase regulatory subunit gamma isoform X1 [K02649]
* PIK3R2 (131823754): phosphatidylinositol 3-kinase regulatory subunit beta [K02649]
* PIK3R1 (131832309): phosphatidylinositol 3-kinase regulatory subunit alpha isoform X1 [K02649]
* HRAS (131818337): GTPase HRas isoform X1 [K02833]
* FZD10 (131811657): frizzled-10 [K02842]
* FZD9 (131819986): frizzled-9 [K02842]
* GSK3B (131825080): glycogen synthase kinase-3 beta isoform X1 [K03083; EC 2.7.11.26]
* WNT1 (131837931): proto-oncogene Wnt-1 [K03209]
* FGFR1 (131820646): fibroblast growth factor receptor 1 isoform X1 [K04362; EC 2.7.10.1]
* GRB2 (131816784): growth factor receptor-bound protein 2 [K04364]
* RAF1 (131824239): RAF proto-oncogene serine/threonine-protein kinase isoform X1 [K04366; EC 2.7.11.1]
* MAP2K1 (131835957): dual specificity mitogen-activated protein kinase kinase 1 isoform X1 [K04368; EC 2.7.12.2]
* MAP2K2 (131823312): dual specificity mitogen-activated protein kinase kinase 2 [K04369; EC 2.7.12.2]
* MAPK1 (131811758): mitogen-activated protein kinase 1 [K04371; EC 2.7.11.24]
* MAPK3 (131820131): mitogen-activated protein kinase 3 [K04371; EC 2.7.11.24]
* MYC (131826401): myc proto-oncogene protein [K04377]
* AXIN2 (131816023): axin-2 isoform X1 [K04385]
* MAPK13 (131834189): mitogen-activated protein kinase 13 isoform X1 [K04441; EC 2.7.11.24]
* MAPK14 (131834191): mitogen-activated protein kinase 14 isoform X1 [K04441; EC 2.7.11.24]
* MAPK12 (131839655): mitogen-activated protein kinase 12 isoform X1 [K04441; EC 2.7.11.24]
* MAPK11 (131839656): mitogen-activated protein kinase 11 [K04441; EC 2.7.11.24]
* JAK2 (131813137): tyrosine-protein kinase JAK2 [K04447; EC 2.7.10.2]
* AKT3 (131815063): RAC-gamma serine/threonine-protein kinase isoform X1 [K04456; EC 2.7.11.1]
* AKT2 (131817507): RAC-beta serine/threonine-protein kinase isoform X1 [K04456; EC 2.7.11.1]
* AKT1 (131837056): RAC-alpha serine/threonine-protein kinase [K04456; EC 2.7.11.1]
* SMAD2 (131811852): mothers against decapentaplegic homolog 2 isoform X1 [K04500]
* SMAD4 (131810886): mothers against decapentaplegic homolog 4 isoform X1 [K04501]
* BMP4 (131836584): bone morphogenetic protein 4 isoform X1 [K04662]
* NODAL (131830323): nodal homolog [K04666]
* INHBA (131829137): inhibin beta A chain [K04667]
* 131814771: left-right determination factor 1-like [K04668]
* ACVR2A (131826989): activin receptor type-2A isoform X1 [K04670; EC 2.7.11.30]
* BMPR2 (131827560): bone morphogenetic protein receptor type-2 isoform X1 [K04671; EC 2.7.11.30]
* BMPR1A (131828743): bone morphogenetic protein receptor type-1A [K04673; EC 2.7.11.30]
* ACVR1 (131827196): activin receptor type-1 isoform X1 [K04675; EC 2.7.11.30]
* SMAD1 (131832822): mothers against decapentaplegic homolog 1 [K04676]
* ID1 (131807958): DNA-binding protein inhibitor ID-1 [K04680]
* STAT3 (131816590): signal transducer and activator of transcription 3 isoform X1 [K04692]
* LIFR (131831677): leukemia inhibitory factor receptor [K05058]
* IL6ST (131832243): interleukin-6 receptor subunit beta isoform X1 [K05060]
* IGF1R (131835676): insulin-like growth factor 1 receptor [K05087; EC 2.7.10.1]
* FGFR2 (131830605): fibroblast growth factor receptor 2 isoform X1 [K05093; EC 2.7.10.1]
* FGFR3 (131827098): fibroblast growth factor receptor 3 isoform X1 [K05094; EC 2.7.10.1]
* FGFR4 (131831964): fibroblast growth factor receptor 4 isoform X1 [K05095; EC 2.7.10.1]
* LIF (131811509): leukemia inhibitory factor [K05419]
* IGF1 (131839335): insulin-like growth factor I isoform X1 [K05459]
* KRAS (131838926): GTPase KRas isoform X1 [K07827]
* NRAS (131810307): GTPase NRas isoform X1 [K07828]
* 131810524: LOW QUALITY PROTEIN: GTPase NRas-like [K07828]
* ONECUT1 (131836306): hepatocyte nuclear factor 6 isoform X1 [K08026]
* PAX6 (131810852): paired box protein Pax-6 isoform X1 [K08031]
* ESRRB (131836845): steroid hormone receptor ERR2 isoform X1 [K08553]
* TCF3 (131823215): transcription factor E2-alpha isoform X1 [K09063]
* HAND1 (131831344): heart- and neural crest derivatives-expressed protein 1 [K09071]
* NEUROG1 (131831372): neurogenin-1 [K09081]
* REST (131823748): RE1-silencing transcription factor isoform X1 [K09222]
* HOXB1 (131815612): homeobox protein Hox-B1 [K09301]
* HOXD1 (131828113): homeobox protein Hox-D1 [K09301]
* HOXA1 (131829537): homeobox protein Hox-A1 isoform X1 [K09301]
* OTX1 (131840191): homeobox protein OTX1 [K09326]
* 131810238: homeobox expressed in ES cells 1-like [K09354]
* 131813523: homeobox expressed in ES cells 1-like [K09354]
* HESX1 (131825781): homeobox expressed in ES cells 1 [K09354]
* POU5F1 (131833236): POU domain, class 5, transcription factor 1 [K09367]
* ISL1 (131831327): insulin gene enhancer protein ISL-1 [K09370]
* ZFHX3 (131817950): zinc finger homeobox protein 3 isoform X1 [K09378]
* 131828036: LOW QUALITY PROTEIN: homeobox protein NANOG-like [K10164]
* NANOG (131839921): homeobox protein NANOG [K10164]
* TBX3 (131811808): T-box transcription factor TBX3 isoform X1 [K10177]
* RIF1 (131827223): telomere-associated protein RIF1 isoform X1 [K11138]
* JAK1 (131809752): tyrosine-protein kinase JAK1 isoform X1 [K11217; EC 2.7.10.2]
* JAK3 (131823743): tyrosine-protein kinase JAK3 isoform X1 [K11218; EC 2.7.10.2]
* KAT6A (131820702): histone acetyltransferase KAT6A isoform X1 [K11305; EC 2.3.1.48]
* SETDB1 (131808783): histone-lysine N-methyltransferase SETDB1 isoform X1 [K11421; EC 2.1.1.366]
* BMI1 (131838175): polycomb group RING finger protein 4 [K11459]
* PCGF2 (131815756): polycomb group RING finger protein 2 [K11460]
* PCGF6 (131828484): polycomb group RING finger protein 6 [K11470]
* JARID2 (131834766): protein Jumonji [K11478]
* PCGF1 (131840341): polycomb group RING finger protein 1 [K11487]
* PCGF3 (131827366): polycomb group RING finger protein 3 [K11488]
* PCGF5 (131828662): polycomb group RING finger protein 5 [K11489]
* ACVR1B (131838744): activin receptor type-1B isoform X1 [K13567; EC 2.7.11.30]
* ACVR1C (131827199): activin receptor type-1C [K13568; EC 2.7.11.30]
* BMPR1B (131830232): bone morphogenetic protein receptor type-1B isoform X1 [K13578; EC 2.7.11.30]
* ACVR2B (131824361): activin receptor type-2B isoform X1 [K13596; EC 2.7.11.30]
* SMARCAD1 (131830429): SWI/SNF-related matrix-associated actin-dependent regulator of chromatin subfamily A containing DEAD/H box 1 [K14439; EC 5.6.2.-]
* MEIS1 (131840217): homeobox protein Meis1 isoform X1 [K15613]
* SMAD5 (131832073): mothers against decapentaplegic homolog 5 [K16790]
* SMAD9 (131813560): LOW QUALITY PROTEIN: mothers against decapentaplegic homolog 9 [K16791]
* SOX2 (131824828): transcription factor SOX-2 [K16796]
* ID2 (131807411): DNA-binding protein inhibitor ID-2 [K17693]
* ID3 (131809627): DNA-binding protein inhibitor ID-3 [K17694]
* ID4 (131834794): DNA-binding protein inhibitor ID-4 [K17695]
* KLF4 (131812668): Krueppel-like factor 4 isoform X1 [K17846]
* MYF5 (131837988): myogenic factor 5 [K18484]
* ZIC3 (131821980): zinc finger protein ZIC 3 isoform X1 [K18487]
* DLX5 (131829414): homeobox protein DLX-5 [K18489]
* 131821044: rhox homeobox family member 2-like [K18491]
* 131821299: rhox homeobox family member 2B-like [K18491]
* ESX1 (131821880): homeobox protein ESX1 [K18491]
* LHX5 (131811300): LIM/homeobox protein Lhx5 [K18493]
* FGF2 (131828225): LOW QUALITY PROTEIN: fibroblast growth factor 2 [K18497]
* DUSP9 (131821842): dual specificity protein phosphatase 9 [K18498; EC 3.1.3.16, 3.1.3.48]
* SKIL (131824875): ski-like protein isoform X1 [K18499]
* INHBB (131826915): inhibin beta B chain [K22687]
* INHBC (131838561): inhibin beta C chain [K22688]
* INHBE (131838562): inhibin beta E chain [K22689]
* SMAD3 (131835965): mothers against decapentaplegic homolog 3 isoform X1 [K23605]
